Phenylalanine metabolism - Thermodesulfobacterium sp. TA1
KEGG pathway thet00360
Organism: Thermodesulfobacterium sp. TA1 (Prokaryotes > Bacteria > Thermodesulfobacteriota > Thermodesulfobacterium)
The steps and any description are KEGG's general ones. This genome's genes are matched to them by orthology.
Class: Metabolism > Amino acid metabolism

Reactions
  Phenylacetic acid => Phenylacetyl-CoA. ATP + Phenylacetic acid + CoA <=> AMP + Diphosphate + Phenylacetyl-CoA (R02539, EC 6.2.1.30). Catalysed by phenylacetate-CoA ligase: F1847_07945.
  Phenylacetyl-CoA => Phenylacetic acid. Phenylacetyl-CoA + H2O <=> Phenylacetic acid + CoA (R09840, EC 3.1.2.-). Catalysed by acyl-CoA thioesterase: F1847_08715.
  Phenylpyruvate <=> L-Phenylalanine. L-Phenylalanine + 2-Oxoglutarate <=> Phenylpyruvate + L-Glutamate (R00694, EC 2.6.1.1, 2.6.1.9). Catalysed by aspartate aminotransferase: F1847_03195; histidinol-phosphate aminotransferase: F1847_04755; aspartate aminotransferase: F1847_05715.
